Organism: Roseitalea porphyridii MA7-20, genome GCF_004331955.1 (Alphaproteobacteria); 10 of 11 orthologous groups of one pathway present.

- IlvA, Threonine deaminase (COG1171; EC 4.3.1.19): E0E05_RS06000 (WP_131615890.1, 345 aa), E0E05_RS07870 (WP_131616215.1, 422 aa), E0E05_RS11445 (WP_131616831.1, 322 aa), E0E05_RS14135 (WP_131617298.1, 332 aa)
- IlvB, Acetolactate synthase large subunit (COG0028; EC 2.2.1.6): E0E05_RS12980 (WP_244598075.1, 587 aa), E0E05_RS15180 (WP_131617475.1, 545 aa), E0E05_RS15830 (WP_131617576.1, 576 aa)
- IlvH, Acetolactate synthase small subunit (COG0440; EC 2.2.1.6): E0E05_RS12965 (WP_131617097.1, 190 aa)
- IlvC, Ketol-acid reductoisomerase (COG0059; EC 1.1.1.86): E0E05_RS12920 (WP_131617088.1, 339 aa)
- IlvD, Dihydroxyacid dehydratase (COG0129; EC 4.2.1.9): E0E05_RS03630 (WP_131615483.1, 599 aa), E0E05_RS10615 (WP_131616683.1, 574 aa)
- LeuA, Isopropylmalate synthase (COG0119; EC 2.3.3.13): E0E05_RS06370 (WP_131615961.1, 539 aa), E0E05_RS11225 (WP_131616793.1, 298 aa), E0E05_RS13940 (WP_244597735.1, 575 aa)
- LeuC, 3-isopropylmalate dehydratase large subunit (COG0065; EC 4.2.1.33): E0E05_RS16705 (WP_131617722.1, 468 aa)
- LeuD, 3-isopropylmalate dehydratase small subunit (COG0066; EC 4.2.1.33): E0E05_RS00670 (WP_131614936.1, 201 aa)
- IlvE, Branched-chain amino acid aminotransferase (COG0115; EC 2.6.1.42): E0E05_RS05255 (WP_131615762.1, 288 aa), E0E05_RS08950 (WP_131616392.1, 296 aa), E0E05_RS13655 (WP_131617218.1, 298 aa)
- AspB, Alanine aminotransferase (COG0436; EC 2.6.1.2): E0E05_RS05835 (WP_131615861.1, 389 aa), E0E05_RS07580 (WP_192900455.1, 379 aa), E0E05_RS09800 (WP_131616544.1, 405 aa), E0E05_RS13480 (WP_131617189.1, 400 aa), E0E05_RS14950 (WP_131617437.1, 390 aa)
Not found in this genome: TyrB (COG1448)

Pathway or system: Isoleucine, leucine, valine biosynthesis.
